One subsystem of EMBL GEMs Methylomonas lenta R 45370, a genome-scale metabolic model of Methylomonas lenta R 45370: 30 reactions and 15 genes.
The model file names no subsystems; reactions are grouped by the subsystem or pathway that their identifiers have in BiGG, VMH, KEGG or MetaCyc, so a group may be only a fragment of its pathway.

- 2 Acetyl-CoA ⇌ Acetoacetyl-CoA + Coenzyme A in the cytosol. Acetyl-CoA C-acetyltransferase (EC 2.3.1.9), no gene assigned.
- Acetyl-CoA + ATP + Bicarbonate → ADP + H+ + Malonyl-CoA + Phosphate in the cytosol. Acetyl-CoA carboxylase (EC 6.4.1.2), encoded by WP_066977141.1 and WP_066983729.1 and WP_066983732.1 and WP_066985678.1.
- Acyl carrier protein + Malonyl-CoA ⇌ Coenzyme A + Malonyl-[acyl-carrier protein] in the cytosol. Malonyl-CoA-ACP transacylase (EC 2.3.1.86), encoded by WP_066983804.1 or (WP_066983804.1 and WP_066988161.1).
- Acetyl-ACP + H+ + Malonyl-[acyl-carrier protein] → Acyl carrier protein + Acetoacetyl-ACP + CO2 in the cytosol. Beta-ketoacyl-ACP synthase (EC 2.3.1.86), encoded by WP_066978999.1 or WP_066979798.1 or WP_066980021.1 or WP_066988159.1.
- Acyl carrier protein + Acetyl-CoA ⇌ Acetyl-ACP + Coenzyme A in the cytosol. Acetyl-CoA ACP transacylase (EC 2.3.1.86), encoded by WP_066978999.1 or WP_066979798.1 or WP_066980021.1 or WP_066983800.1 or (WP_066983800.1 and WP_066988161.1).
- Acetyl-CoA + H+ + Malonyl-[acyl-carrier protein] → Acetoacetyl-ACP + CO2 + Coenzyme A in the cytosol. Beta-ketoacyl-ACP synthase (2) (EC 2.3.1.180), encoded by WP_066978999.1 or WP_066980021.1 or WP_066983800.1.
- Dodecanoyl-ACP (n-C12:0ACP) + 2 H+ + Malonyl-[acyl-carrier protein] + Nicotinamide adenine dinucleotide phosphate - reduced → (R)-3-Hydroxytetradecanoyl-[acyl-carrier protein] + Acyl carrier protein + CO2 + Nicotinamide adenine dinucleotide phosphate in the cytosol. 3-hydroxy-myristoyl-ACP synthesis, encoded by (WP_066979798.1 and WP_066983884.1) or (WP_066983884.1 and WP_066988159.1).
- H+ + Malonyl-[acyl-carrier protein] → Acetyl-ACP + CO2 in the cytosol. Malonyl-ACP decarboxylase (EC 4.1.1.87), encoded by WP_066978999.1 or WP_066979798.1 or WP_066980021.1 or WP_066980027.1.
- Butanoyl-CoA + Flavin adenine dinucleotide oxidized ⇌ Crotonoyl-CoA + Flavin adenine dinucleotide reduced in the cytosol. Acyl-CoA dehydrogenase (butanoyl-CoA) (EC 1.3.99.3), no gene assigned.
- (S)-3-Hydroxybutanoyl-CoA ⇌ Crotonoyl-CoA + H2O in the cytosol. 3-hydroxyacyl-CoA dehydratase (3-hydroxybutanoyl-CoA) (EC 4.2.1.55), no gene assigned.
- Flavin adenine dinucleotide oxidized + Hexanoyl-CoA (n-C6:0CoA) ⇌ Flavin adenine dinucleotide reduced + Trans-Hex-2-enoyl-CoA in the cytosol. Acyl-CoA dehydrogenase (hexanoyl-CoA) (EC 1.3.99.3), no gene assigned.
- Flavin adenine dinucleotide oxidized + Palmitoyl-CoA (n-C16:0CoA) ⇌ Flavin adenine dinucleotide reduced + Trans-Hexadec-2-enoyl-CoA in the cytosol. Acyl-CoA dehydrogenase (hexadecanoyl-CoA) (EC 1.3.99.3), no gene assigned.
- Hexadecenoyl-CoA (n-C16:1CoA) ⇌ Trans-Hexadec-2-enoyl-CoA in the cytosol. 3-cis-2-trans-enoyl-CoA isomerase (EC 5.3.3.8), encoded by WP_066979228.1.
- Tetradecenoyl-CoA (n-C14:1CoA) ⇌ Trans-Tetradec-2-enoyl-CoA in the cytosol. 3-cis-2-trans-enoyl-CoA isomerase (EC 5.3.3.8), encoded by WP_066979228.1.
- Octadecenoyl-CoA (n-C18:1CoA) ⇌ Trans-Octadec-2-enoyl-CoA in the cytosol. 3-cis-2-trans-enoyl-CoA isomerase (EC 5.3.3.8), encoded by WP_066979228.1.
- (S)-3-Hydroxybutanoyl-CoA + Nicotinamide adenine dinucleotide → Acetoacetyl-CoA + H+ + Nicotinamide adenine dinucleotide - reduced in the cytosol. 3-hydroxyacyl-CoA dehydrogenase (acetoacetyl-CoA) (EC 1.1.1.35), encoded by WP_066979228.1.
- H2O + 0.02 CDPdiacylglycerol (E coli) → CMP + 2 H+ + 0.02 Phosphatidate (E.coli) in the cytosol. CDP-Diacylglycerol pyrophostatase (Ecoli), no gene assigned.
- CTP + H+ + 0.02 Phosphatidate (E.coli) ⇌ Diphosphate + 0.02 CDPdiacylglycerol (E coli) in the cytosol. CDP-Diacylglycerol synthetase (Ecoli), encoded by WP_066981847.1.
- 3-Oxohexanoyl-CoA + H+ + Nicotinamide adenine dinucleotide - reduced ⇌ (S)-3-Hydroxyhexanoyl-CoA + Nicotinamide adenine dinucleotide in the cytosol. 3-hydroxyacyl-CoA dehydrogenase (3-oxohexanoyl-CoA) (EC 1.1.1.35), no gene assigned.
- (S)-3-Hydroxyhexanoyl-CoA + Nicotinamide adenine dinucleotide → 3-Oxohexanoyl-CoA + H+ + Nicotinamide adenine dinucleotide - reduced in the cytosol. 3-hydroxyacyl-CoA dehydrogenase (3-oxohexanoyl-CoA) (EC 1.1.1.35), encoded by WP_066979228.1.
- 3-Oxooctanoyl-CoA + H+ + Nicotinamide adenine dinucleotide - reduced ⇌ (S)-3-Hydroxyoctanoyl-CoA + Nicotinamide adenine dinucleotide in the cytosol. 3-hydroxyacyl-CoA dehydrogenase (3-oxooctanoyl-CoA) (EC 1.1.1.35), no gene assigned.
- (S)-3-Hydroxyoctanoyl-CoA + Nicotinamide adenine dinucleotide → 3-Oxooctanoyl-CoA + H+ + Nicotinamide adenine dinucleotide - reduced in the cytosol. 3-hydroxyacyl-CoA dehydrogenase (3-oxooctanoyl-CoA) (EC 1.1.1.35), encoded by WP_066979228.1.
- 3-Oxodecanoyl-CoA + H+ + Nicotinamide adenine dinucleotide - reduced ⇌ (S)-3-Hydroxydecanoyl-CoA + Nicotinamide adenine dinucleotide in the cytosol. 3-hydroxyacyl-CoA dehydrogenase (3-oxodecanoyl-CoA) (EC 1.1.1.35), no gene assigned.
- (S)-3-Hydroxydecanoyl-CoA + Nicotinamide adenine dinucleotide → 3-Oxodecanoyl-CoA + H+ + Nicotinamide adenine dinucleotide - reduced in the cytosol. 3-hydroxyacyl-CoA dehydrogenase (3-oxodecanoyl-CoA) (EC 1.1.1.35), encoded by WP_066979228.1.
- 3-Oxododecanoyl-CoA + H+ + Nicotinamide adenine dinucleotide - reduced ⇌ (S)-3-Hydroxydodecanoyl-CoA + Nicotinamide adenine dinucleotide in the cytosol. 3-hydroxyacyl-CoA dehydrogenase (3-oxododecanoyl-CoA) (EC 1.1.1.35), no gene assigned.
- (S)-3-Hydroxydodecanoyl-CoA + Nicotinamide adenine dinucleotide → 3-Oxododecanoyl-CoA + H+ + Nicotinamide adenine dinucleotide - reduced in the cytosol. 3-hydroxyacyl-CoA dehydrogenase (3-oxododecanoyl-CoA) (EC 1.1.1.35), encoded by WP_066979228.1.
- 3-Oxohexadecanoyl-CoA + H+ + Nicotinamide adenine dinucleotide - reduced ⇌ (S)-3-Hydroxyhexadecanoyl-CoA + Nicotinamide adenine dinucleotide in the cytosol. 3-hydroxyacyl-CoA dehydrogenase (3-oxohexadecanoyl-CoA) (EC 1.1.1.35), no gene assigned.
- (S)-3-Hydroxyhexadecanoyl-CoA + Nicotinamide adenine dinucleotide → 3-Oxohexadecanoyl-CoA + H+ + Nicotinamide adenine dinucleotide - reduced in the cytosol. 3-hydroxyacyl-CoA dehydrogenase (3-oxohexadecanoyl-CoA) (EC 1.1.1.35), encoded by WP_066979228.1.
- 3-Oxooctadecanoyl-CoA + H+ + Nicotinamide adenine dinucleotide - reduced ⇌ (S)-3-Hydroxyoctadecanoyl-CoA + Nicotinamide adenine dinucleotide in the cytosol. 3-hydroxyacyl-CoA dehydrogenase (3-oxooctadecanoyl-CoA), peroxisomal (EC 1.1.1.35), no gene assigned.
- (S)-3-Hydroxyoctadecanoyl-CoA + Nicotinamide adenine dinucleotide → 3-Oxooctadecanoyl-CoA + H+ + Nicotinamide adenine dinucleotide - reduced in the cytosol. 3-hydroxyacyl-CoA dehydrogenase (3-oxooctadecanoyl-CoA) (EC 1.1.1.35), encoded by WP_066979228.1.

Subsystem: Membrane Lipid Metabolism